A KEGG organism pathway
Organism: Alkalicella caledoniensis (Prokaryotes > Bacteria > Clostridia > Alkalicella)
Derived from the reference map by orthology, which does not show that the pathway is active here.

[Reactions]
L-Threonine => 2-Oxobutanoate. L-Threonine <=> 2-Oxobutanoate + Ammonia (R00996, EC 4.3.1.19). Catalysed by threonine dehydratase: HYG86_08875.
(R)-2-Methylmalate => 2-Methylmaleate. (R)-2-Methylmalate <=> 2-Methylmaleate + H2O (R03896, EC 4.2.1.35). Catalysed by 3-isopropylmalate/(R)-2-methylmalate dehydratase large subunit: HYG86_14505; 3-isopropylmalate/(R)-2-methylmalate dehydratase small subunit: HYG86_14510.
2-Methylmaleate => D-erythro-3-Methylmalate. 2-Methylmaleate + H2O <=> D-erythro-3-Methylmalate (R03898, EC 4.2.1.35). Catalysed by 3-isopropylmalate/(R)-2-methylmalate dehydratase large subunit: HYG86_14505; 3-isopropylmalate/(R)-2-methylmalate dehydratase small subunit: HYG86_14510.
alpha-Isopropylmalate <=> 2-Isopropylmaleate. alpha-Isopropylmalate <=> 2-Isopropylmaleate + H2O (R03968, EC 4.2.1.33). Catalysed by 3-isopropylmalate/(R)-2-methylmalate dehydratase large subunit: HYG86_14505; 3-isopropylmalate/(R)-2-methylmalate dehydratase small subunit: HYG86_14510.
(2R,3S)-3-Isopropylmalate <=> 2-Isopropylmaleate. (2R,3S)-3-Isopropylmalate <=> 2-Isopropylmaleate + H2O (R04001, EC 4.2.1.33). Catalysed by 3-isopropylmalate/(R)-2-methylmalate dehydratase large subunit: HYG86_14505; 3-isopropylmalate/(R)-2-methylmalate dehydratase small subunit: HYG86_14510.
3-Methyl-2-oxobutanoic acid => L-Valine. L-Valine + H2O + NAD+ <=> 3-Methyl-2-oxobutanoic acid + Ammonia + NADH + H+ (R01434, EC 1.4.1.9). Catalysed by leucine dehydrogenase: HYG86_16045, HYG86_16060.
(S)-3-Methyl-2-oxopentanoic acid => L-Isoleucine. L-Isoleucine + NAD+ + H2O <=> (S)-3-Methyl-2-oxopentanoic acid + Ammonia + NADH + H+ (R02196, EC 1.4.1.9). Catalysed by leucine dehydrogenase: HYG86_16045, HYG86_16060.
L-Leucine <=> 4-Methyl-2-oxopentanoate. L-Leucine + H2O + NAD+ <=> 4-Methyl-2-oxopentanoate + Ammonia + NADH + H+ (R01088, EC 1.4.1.9). Catalysed by leucine dehydrogenase: HYG86_16045, HYG86_16060.

Name of this pathway: Valine, leucine and isoleucine biosynthesis - Alkalicella caledoniensis
KEGG pathway acae00290
Class: Metabolism > Amino acid metabolism
